Organism: Panicum hallii var. hallii ("HAL2")

Inferred computationally, by protein orthology, from the curated rice pathway; names of forms and residue numbers follow that pathway's proteins.

Steps (the source gives no order; links and order are inferred where one step's product is used by another):

1. Phosphorylation of FD1
FD1:CIPK3 -> Phosphorylated FD1:CIPK3
Takes place in: nucleoplasm
Catalyst: GQ55_2G481100, protein serine/threonine kinase activity (EC 2.7.11.-)
Where:
  FD1:CIPK3 = complex of GQ55_2G481100, GQ55_2G338800
  Phosphorylated FD1:CIPK3 = complex of GQ55_2G481100, phospho-GQ55_2G338800
  phospho-GQ55_2G338800: with phosphorylated residue
Followed by: step 2

2. Release of phosphorylated FD1
Phosphorylated FD1:CIPK3 -> phospho-GQ55_2G338800
Takes place in: nucleoplasm
Followed by: step 5, step 6

3. Translocation of Hd3a:14-3-3 tetramer
Hd3a:GF14C heterotetramer [cytosol] -> Hd3a:14-3-3 tetramer [nucleoplasm]
Where:
  Hd3a:GF14C heterotetramer = complex of 2 GQ55_6G196600, 2 Homologues of Hd3a
  Homologues of Hd3a = any of GQ55_4G281300, GQ55_4G332500
  Hd3a:14-3-3 tetramer = complex of 2 Homologues of Hd3a, 2 GQ55_6G196600
Followed by: step 5, step 6

4. Translocation of RFT1:14-3-3 tetramer
Hd3a:GF14C heterotetramer [cytosol] -> Hd3a:14-3-3 tetramer [nucleoplasm]
Followed by: step 5, step 6

5. Formation of FAC (Hd3a:14-3-3:FD1)
2 phospho-GQ55_2G338800 + Hd3a:14-3-3 tetramer -> FAC (Hd3a:14-3-3:FD1)
Takes place in: nucleoplasm
Where:
  FAC (Hd3a:14-3-3:FD1) = complex of 2 phospho-GQ55_2G338800, Hd3a:14-3-3 tetramer
Followed by: step 7

6. Formation of FAC (RFT1:14-3-3:FD1)
Hd3a:14-3-3 tetramer + 2 phospho-GQ55_2G338800 -> FAC (Hd3a:14-3-3:FD1)
Takes place in: nucleoplasm
Followed by: step 7

7. Expression of MADS15
Outputs: GQ55_2G008000
Takes place in: nucleoplasm
Activated by: FAC (Hd3a:14-3-3:FD1)

8. Expression of MADS14
Outputs: GQ55_9G081900
Takes place in: nucleoplasm

Participating genes (7): GQ55_2G008000, GQ55_2G338800, GQ55_2G481100, GQ55_4G281300, GQ55_4G332500, GQ55_6G196600, GQ55_9G081900

Name of the pathway: Transition from vegetative to reproductive shoot apical meristem
Plant Reactome R-PHH-8934257; GO: inflorescence development (GO:0010229)

Part of: Inflorescence development